L-lysine biosynthesis via DAP pathway in Haloferax mediterranei ATCC 33500

Class: Amino-acid biosynthesis. Proteins placed by automatic annotation (unreviewed entries).

Sub-pathway: (S)-tetrahydrodipicolinate from L-aspartate
Step 1 of 4: aspartate kinase (EC 2.7.2.4). Genes: C439_10345 (I3R0J2)
  L-aspartate + ATP = 4-phospho-L-aspartate + ADP [RHEA:23776]
Step 3 of 4: 4-hydroxy-tetrahydrodipicolinate synthase (EC 4.3.3.7). Genes: dapA (C439_04945, I3R3L5)
  L-aspartate 4-semialdehyde + pyruvate = (2S,4S)-4-hydroxy-2,3,4,5-tetrahydrodipicolinate + H2O + H(+) [RHEA:34171]
Step 4 of 4: 4-hydroxy-tetrahydrodipicolinate reductase (EC 1.17.1.8). Genes: dapB (C439_04950, I3R3L4)
  (S)-2,3,4,5-tetrahydrodipicolinate + NAD(+) + H2O = (2S,4S)-4-hydroxy-2,3,4,5-tetrahydrodipicolinate + NADH + H(+) [RHEA:35323]
  (S)-2,3,4,5-tetrahydrodipicolinate + NADP(+) + H2O = (2S,4S)-4-hydroxy-2,3,4,5-tetrahydrodipicolinate + NADPH + H(+) [RHEA:35331]

Sub-pathway: DL-2,6-diaminopimelate from LL-2,6-diaminopimelate
Step 1 of 1: diaminopimelate epimerase (EC 5.1.1.7). Genes: dapF (C439_04965, I3R3L1)
  (2S,6S)-2,6-diaminopimelate = meso-2,6-diaminopimelate [RHEA:15393]

Sub-pathway: L-lysine from DL-2,6-diaminopimelate
Step 1 of 1: diaminopimelate decarboxylase (EC 4.1.1.20). Genes: lysA (C439_04960, I3R3L2)
  meso-2,6-diaminopimelate + H(+) = L-lysine + CO2 [RHEA:15101]
